Pathway: RNA degradation - Nocardiopsis alba
KEGG pathway nal03018
Organism: Nocardiopsis alba (Prokaryotes > Bacteria > Actinomycetota > Nocardiopsis)
Derived from the reference map by orthology, which does not show that the pathway is active here.
Only part of this genome's gene assignments is listed here.
Class: Genetic Information Processing > Folding, sorting and degradation

The correct processing, quality control and turnover of cellular RNA molecules are critical to many aspects in the expression of genetic information. In eukaryotes, two major pathways of mRNA decay exist and both pathways are initiated by poly(A) shortening of the mRNA. In the 5' to 3' pathway, this is followed by decapping which then permits the 5' to 3' exonucleolytic degradation of transcripts. In the 3' to 5' pathway, the exosome, a large multisubunit complex, plays a key role. The exosome exists in archaeal cells, too. In bacteria, endoribonuclease E, a key enzyme involved in RNA decay and processing, organizes a protein complex called degradosome. RNase E or R interacts with the phosphate-dependent exoribonuclease polynucleotide phosphorylase, DEAD-box helicases, and additional factors in the RNA-degrading complex.

[Genes]
* ppk1 (B005_2820): polyphosphate kinase [K00937; EC 2.7.4.1]
* pnp (B005_0717): polyribonucleotide nucleotidyltransferase [K00962; EC 2.7.7.8]
* eno (B005_2859): phosphopyruvate hydratase [K01689; EC 4.2.1.11]
* rho (B005_3195): transcription termination factor Rho [K03628]
* B005_0381: ATP-dependent DNA helicase RecQ [K03654; EC 5.6.2.4]
* dnaK (B005_1624): molecular chaperone DnaK [K04043]
* B005_0485: ribonuclease E [K08300; EC 3.1.26.12]
* B005_3544: ribonuclease J [K12574; EC 3.1.-.-]
